One subsystem of AGORA2 Lactobacillus salivarius ERR2221301, a genome-scale metabolic model of Lactobacillus salivarius ERR2221301, version 2.01: 8 reactions and 7 genes.
Reactions are grouped by the subsystem they have in other AGORA2 strains.

1. beta-fructofuranosidase, EC 3.2.1.26
   H2O + Sucrose 6-phosphate => D-Fructose + D-Glucose 6-phosphate  (cytoplasm)
   Genes: ERR2221301.contigs.RAST.CDS.4

2. glycogen synthase (ADPGlc), EC 2.4.1.21
   ADP alpha-D-glucoside(2-) => ADP + Glycogen + H+  (cytoplasm)
   Genes: ERR2221301.contigs.RAST.CDS.495

3. glycogen phosphorylase
   Glycogen + phosphate => D-Glucose 1-phosphate  (cytoplasm)
   Genes: ERR2221301.contigs.RAST.CDS.494

4. maltose-6-phosphate hydrolase, EC 3.2.1.122
   H2O + Maltose 6-phosphate => D-Glucose 6-phosphate + D-glucose  (cytoplasm)

5. Maltose phosphorylase, EC 2.4.1.8
   Maltose + phosphate <=> beta D-Glucose 1-phosphate + D-glucose  (cytoplasm)
   Genes: ERR2221301.contigs.RAST.CDS.484 and ERR2221301.contigs.RAST.CDS.484

6. alpha,alpha-Trehalose:orthophosphate beta-D-glucosyltransferase, EC 2.4.1.64
   phosphate + Trehalose <=> beta D-Glucose 1-phosphate + D-glucose  (cytoplasm)
   Genes: ERR2221301.contigs.RAST.CDS.484 and ERR2221301.contigs.RAST.CDS.484

7. maltose O-acetyltransferase, EC 2.3.1.79
   Acetyl-CoA + Maltose <=> Acetyl-maltose + CoA  (cytoplasm)
   Genes: ERR2221301.contigs.RAST.CDS.1950

8. trehalose-6-phosphate hydrolase, EC 3.2.1.93
   H2O + alpha,alpha-Trehalose 6-phosphate => D-Glucose 6-phosphate + D-glucose  (cytoplasm)
   Genes: ERR2221301.contigs.RAST.CDS.998 or ERR2221301.contigs.RAST.CDS.1295

Subsystem: Starch and sucrose metabolism